Protein neddylation in Periophthalmus magnuspinnatus

Class: Protein modification. Proteins placed by automatic annotation (unreviewed entries).

Other members. Genes: ENSPMGG00000013946.1 (A0A3B4AIT3), ENSPMGG00000015565.1 (A0A3B4AR13)
